A KEGG organism pathway
Organism: Acyrthosiphon pisum (pea aphid) (Eukaryotes > Animals > Insects > other Insecta)
Derived from the reference map by orthology, which does not show that the pathway is active here.

[Reaction sequence 1]
(1) Acetyl-[acyl-carrier protein] + Malonyl-[acyl-carrier protein] => Acetoacetyl-[acp]. Acetyl-[acyl-carrier protein] + Malonyl-[acyl-carrier protein] <=> Acetoacetyl-[acp] + CO2 + Acyl-carrier protein (R04355, EC 2.3.1.179, 2.3.1.85). Catalysed by fatty acid synthase, animal type: 100158855, 100158857, 100159146, 100160920, 100162692, 100163154, 100164777, FASN3 (100166426), 100166618, 100167255, 100570193, 103308252, 115033631; 3-oxoacyl-[acyl-carrier-protein] synthase II: 100569234.
(2) Acetoacetyl-[acp] <=> (3R)-3-Hydroxybutanoyl-[acyl-carrier protein]. (3R)-3-Hydroxybutanoyl-[acyl-carrier protein] + NADP+ <=> Acetoacetyl-[acp] + NADPH + H+ (R04533, EC 2.3.1.85). Catalysed by fatty acid synthase, animal type: 100158855, 100158857, 100159146, 100160920, 100162692, 100163154, 100164777, FASN3, 100166618, 100167255, 100570193, 103308252, 115033631.
(3) (3R)-3-Hydroxybutanoyl-[acyl-carrier protein] <=> But-2-enoyl-[acyl-carrier protein]. (3R)-3-Hydroxybutanoyl-[acyl-carrier protein] <=> But-2-enoyl-[acyl-carrier protein] + H2O (R04428, EC 2.3.1.85, 4.2.1.-). Catalysed by fatty acid synthase, animal type: 100158855, 100158857, 100159146, 100160920, 100162692, 100163154, 100164777, FASN3, 100166618, 100167255, 100570193, 103308252, 115033631; 3-hydroxyacyl-thioester dehydratase, animal type: 115034289.
(4) But-2-enoyl-[acyl-carrier protein] <=> Butyryl-[acp]. Butyryl-[acp] + NADP+ <=> But-2-enoyl-[acyl-carrier protein] + NADPH + H+ (R04430, EC 2.3.1.85, 1.3.1.-). Catalysed by fatty acid synthase, animal type: 100158855, 100158857, 100159146, 100160920, 100162692, 100163154, 100164777, FASN3, 100166618, 100167255, 100570193, 103308252, 115033631; mitochondrial enoyl-[acyl-carrier protein] reductase / trans-2-enoyl-CoA reductase: 100159788.
(5) Butyryl-[acp] + Malonyl-[acyl-carrier protein] => 3-Oxohexanoyl-[acp]. Butyryl-[acp] + Malonyl-[acyl-carrier protein] <=> 3-Oxohexanoyl-[acp] + CO2 + Acyl-carrier protein (R04952, EC 2.3.1.179, 2.3.1.85). Catalysed by fatty acid synthase, animal type: 100158855, 100158857, 100159146, 100160920, 100162692, 100163154, 100164777, FASN3, 100166618, 100167255, 100570193, 103308252, 115033631; 3-oxoacyl-[acyl-carrier-protein] synthase II: 100569234.
(6) 3-Oxohexanoyl-[acp] <=> (3R)-3-Hydroxyhexanoyl-[acyl-carrier protein]. (3R)-3-Hydroxyhexanoyl-[acyl-carrier protein] + NADP+ <=> 3-Oxohexanoyl-[acp] + NADPH + H+ (R04953, EC 2.3.1.85). Catalysed by fatty acid synthase, animal type: 100158855, 100158857, 100159146, 100160920, 100162692, 100163154, 100164777, FASN3, 100166618, 100167255, 100570193, 103308252, 115033631.
(7) (3R)-3-Hydroxyhexanoyl-[acyl-carrier protein] <=> trans-Hex-2-enoyl-[acp]. (3R)-3-Hydroxyhexanoyl-[acyl-carrier protein] <=> trans-Hex-2-enoyl-[acp] + H2O (R04954, EC 2.3.1.85, 4.2.1.-). Catalysed by fatty acid synthase, animal type: 100158855, 100158857, 100159146, 100160920, 100162692, 100163154, 100164777, FASN3, 100166618, 100167255, 100570193, 103308252, 115033631; 3-hydroxyacyl-thioester dehydratase, animal type: 115034289.
(8) trans-Hex-2-enoyl-[acp] <=> Hexanoyl-[acp]. Hexanoyl-[acp] + NADP+ <=> trans-Hex-2-enoyl-[acp] + NADPH + H+ (R04956, EC 2.3.1.85, 1.3.1.-). Catalysed by fatty acid synthase, animal type: 100158855, 100158857, 100159146, 100160920, 100162692, 100163154, 100164777, FASN3, 100166618, 100167255, 100570193, 103308252, 115033631; mitochondrial enoyl-[acyl-carrier protein] reductase / trans-2-enoyl-CoA reductase: 100159788.
(9) Hexanoyl-[acp] + Malonyl-[acyl-carrier protein] => 3-Oxooctanoyl-[acp]. Hexanoyl-[acp] + Malonyl-[acyl-carrier protein] <=> 3-Oxooctanoyl-[acp] + CO2 + Acyl-carrier protein (R04957, EC 2.3.1.179, 2.3.1.85). Catalysed by fatty acid synthase, animal type: 100158855, 100158857, 100159146, 100160920, 100162692, 100163154, 100164777, FASN3, 100166618, 100167255, 100570193, 103308252, 115033631; 3-oxoacyl-[acyl-carrier-protein] synthase II: 100569234.
(10) 3-Oxooctanoyl-[acp] <=> (3R)-3-Hydroxyoctanoyl-[acyl-carrier protein]. (3R)-3-Hydroxyoctanoyl-[acyl-carrier protein] + NADP+ <=> 3-Oxooctanoyl-[acp] + NADPH + H+ (R04536, EC 2.3.1.85). Catalysed by fatty acid synthase, animal type: 100158855, 100158857, 100159146, 100160920, 100162692, 100163154, 100164777, FASN3, 100166618, 100167255, 100570193, 103308252, 115033631.
(11) (3R)-3-Hydroxyoctanoyl-[acyl-carrier protein] <=> trans-Oct-2-enoyl-[acp]. (3R)-3-Hydroxyoctanoyl-[acyl-carrier protein] <=> trans-Oct-2-enoyl-[acp] + H2O (R04537, EC 2.3.1.85, 4.2.1.-). Catalysed by fatty acid synthase, animal type: 100158855, 100158857, 100159146, 100160920, 100162692, 100163154, 100164777, FASN3, 100166618, 100167255, 100570193, 103308252, 115033631; 3-hydroxyacyl-thioester dehydratase, animal type: 115034289.
(12) trans-Oct-2-enoyl-[acp] <=> Octanoyl-[acp]. Octanoyl-[acp] + NADP+ <=> trans-Oct-2-enoyl-[acp] + NADPH + H+ (R04959, EC 2.3.1.85, 1.3.1.-). Catalysed by fatty acid synthase, animal type: 100158855, 100158857, 100159146, 100160920, 100162692, 100163154, 100164777, FASN3, 100166618, 100167255, 100570193, 103308252, 115033631; mitochondrial enoyl-[acyl-carrier protein] reductase / trans-2-enoyl-CoA reductase: 100159788.
(13) Octanoyl-[acp] + Malonyl-[acyl-carrier protein] => 3-Oxodecanoyl-[acp]. Octanoyl-[acp] + Malonyl-[acyl-carrier protein] <=> 3-Oxodecanoyl-[acp] + CO2 + Acyl-carrier protein (R04960, EC 2.3.1.179, 2.3.1.85). Catalysed by fatty acid synthase, animal type: 100158855, 100158857, 100159146, 100160920, 100162692, 100163154, 100164777, FASN3, 100166618, 100167255, 100570193, 103308252, 115033631; 3-oxoacyl-[acyl-carrier-protein] synthase II: 100569234.
(14) 3-Oxodecanoyl-[acp] <=> (3R)-3-Hydroxydecanoyl-[acyl-carrier protein]. (3R)-3-Hydroxydecanoyl-[acyl-carrier protein] + NADP+ <=> 3-Oxodecanoyl-[acp] + NADPH (R04534, EC 2.3.1.85). Catalysed by fatty acid synthase, animal type: 100158855, 100158857, 100159146, 100160920, 100162692, 100163154, 100164777, FASN3, 100166618, 100167255, 100570193, 103308252, 115033631.
(15) (3R)-3-Hydroxydecanoyl-[acyl-carrier protein] <=> trans-Dec-2-enoyl-[acp]. (3R)-3-Hydroxydecanoyl-[acyl-carrier protein] <=> trans-Dec-2-enoyl-[acp] + H2O (R04535, EC 2.3.1.85, 4.2.1.-). Catalysed by fatty acid synthase, animal type: 100158855, 100158857, 100159146, 100160920, 100162692, 100163154, 100164777, FASN3, 100166618, 100167255, 100570193, 103308252, 115033631; 3-hydroxyacyl-thioester dehydratase, animal type: 115034289.
(16) trans-Dec-2-enoyl-[acp] <=> Decanoyl-[acp]. Decanoyl-[acp] + NADP+ <=> trans-Dec-2-enoyl-[acp] + NADPH + H+ (R04962, EC 2.3.1.85, 1.3.1.-). Catalysed by fatty acid synthase, animal type: 100158855, 100158857, 100159146, 100160920, 100162692, 100163154, 100164777, FASN3, 100166618, 100167255, 100570193, 103308252, 115033631; mitochondrial enoyl-[acyl-carrier protein] reductase / trans-2-enoyl-CoA reductase: 100159788.
(17) Decanoyl-[acp] + Malonyl-[acyl-carrier protein] => 3-Oxododecanoyl-[acp]. Decanoyl-[acp] + Malonyl-[acyl-carrier protein] <=> 3-Oxododecanoyl-[acp] + CO2 + Acyl-carrier protein (R04963, EC 2.3.1.179, 2.3.1.85). Catalysed by fatty acid synthase, animal type: 100158855, 100158857, 100159146, 100160920, 100162692, 100163154, 100164777, FASN3, 100166618, 100167255, 100570193, 103308252, 115033631; 3-oxoacyl-[acyl-carrier-protein] synthase II: 100569234.
(18) 3-Oxododecanoyl-[acp] <=> (3R)-3-Hydroxydodecanoyl-[acyl-carrier protein]. (3R)-3-Hydroxydodecanoyl-[acyl-carrier protein] + NADP+ <=> 3-Oxododecanoyl-[acp] + NADPH + H+ (R04964, EC 2.3.1.85). Catalysed by fatty acid synthase, animal type: 100158855, 100158857, 100159146, 100160920, 100162692, 100163154, 100164777, FASN3, 100166618, 100167255, 100570193, 103308252, 115033631.
(19) (3R)-3-Hydroxydodecanoyl-[acyl-carrier protein] <=> trans-Dodec-2-enoyl-[acp]. (3R)-3-Hydroxydodecanoyl-[acyl-carrier protein] <=> trans-Dodec-2-enoyl-[acp] + H2O (R04965, EC 2.3.1.85, 4.2.1.-). Catalysed by fatty acid synthase, animal type: 100158855, 100158857, 100159146, 100160920, 100162692, 100163154, 100164777, FASN3, 100166618, 100167255, 100570193, 103308252, 115033631; 3-hydroxyacyl-thioester dehydratase, animal type: 115034289.
(20) trans-Dodec-2-enoyl-[acp] <=> Dodecanoyl-[acyl-carrier protein]. Dodecanoyl-[acyl-carrier protein] + NADP+ <=> trans-Dodec-2-enoyl-[acp] + NADPH + H+ (R04725, EC 2.3.1.85, 1.3.1.-). Catalysed by fatty acid synthase, animal type: 100158855, 100158857, 100159146, 100160920, 100162692, 100163154, 100164777, FASN3, 100166618, 100167255, 100570193, 103308252, 115033631; mitochondrial enoyl-[acyl-carrier protein] reductase / trans-2-enoyl-CoA reductase: 100159788.
(21) Dodecanoyl-[acyl-carrier protein] + Malonyl-[acyl-carrier protein] => 3-Oxotetradecanoyl-[acp]. Dodecanoyl-[acyl-carrier protein] + Malonyl-[acyl-carrier protein] <=> 3-Oxotetradecanoyl-[acp] + CO2 + Acyl-carrier protein (R04726, EC 2.3.1.179, 2.3.1.85). Catalysed by fatty acid synthase, animal type: 100158855, 100158857, 100159146, 100160920, 100162692, 100163154, 100164777, FASN3, 100166618, 100167255, 100570193, 103308252, 115033631; 3-oxoacyl-[acyl-carrier-protein] synthase II: 100569234.
(22) 3-Oxotetradecanoyl-[acp] <=> (3R)-3-Hydroxytetradecanoyl-[acyl-carrier protein]. (3R)-3-Hydroxytetradecanoyl-[acyl-carrier protein] + NADP+ <=> 3-Oxotetradecanoyl-[acp] + NADPH + H+ (R04566, EC 2.3.1.85). Catalysed by fatty acid synthase, animal type: 100158855, 100158857, 100159146, 100160920, 100162692, 100163154, 100164777, FASN3, 100166618, 100167255, 100570193, 103308252, 115033631.
(23) (3R)-3-Hydroxytetradecanoyl-[acyl-carrier protein] <=> trans-Tetradec-2-enoyl-[acp]. (3R)-3-Hydroxytetradecanoyl-[acyl-carrier protein] <=> trans-Tetradec-2-enoyl-[acp] + H2O (R04568, EC 2.3.1.85, 4.2.1.-). Catalysed by fatty acid synthase, animal type: 100158855, 100158857, 100159146, 100160920, 100162692, 100163154, 100164777, FASN3, 100166618, 100167255, 100570193, 103308252, 115033631; 3-hydroxyacyl-thioester dehydratase, animal type: 115034289.
(24) trans-Tetradec-2-enoyl-[acp] <=> Tetradecanoyl-[acp]. Tetradecanoyl-[acp] + NADP+ <=> trans-Tetradec-2-enoyl-[acp] + NADPH + H+ (R04967, EC 2.3.1.85, 1.3.1.-). Catalysed by fatty acid synthase, animal type: 100158855, 100158857, 100159146, 100160920, 100162692, 100163154, 100164777, FASN3, 100166618, 100167255, 100570193, 103308252, 115033631; mitochondrial enoyl-[acyl-carrier protein] reductase / trans-2-enoyl-CoA reductase: 100159788.
(25) Tetradecanoyl-[acp] + Malonyl-[acyl-carrier protein] => 3-Oxohexadecanoyl-[acp]. Tetradecanoyl-[acp] + Malonyl-[acyl-carrier protein] <=> 3-Oxohexadecanoyl-[acp] + CO2 + Acyl-carrier protein (R04968, EC 2.3.1.179, 2.3.1.85). Catalysed by fatty acid synthase, animal type: 100158855, 100158857, 100159146, 100160920, 100162692, 100163154, 100164777, FASN3, 100166618, 100167255, 100570193, 103308252, 115033631; 3-oxoacyl-[acyl-carrier-protein] synthase II: 100569234.
(26) 3-Oxohexadecanoyl-[acp] <=> (3R)-3-Hydroxypalmitoyl-[acyl-carrier protein]. (3R)-3-Hydroxypalmitoyl-[acyl-carrier protein] + NADP+ <=> 3-Oxohexadecanoyl-[acp] + NADPH + H+ (R04543, EC 2.3.1.85). Catalysed by fatty acid synthase, animal type: 100158855, 100158857, 100159146, 100160920, 100162692, 100163154, 100164777, FASN3, 100166618, 100167255, 100570193, 103308252, 115033631.
(27) (3R)-3-Hydroxypalmitoyl-[acyl-carrier protein] <=> trans-Hexadec-2-enoyl-[acp]. (3R)-3-Hydroxypalmitoyl-[acyl-carrier protein] <=> trans-Hexadec-2-enoyl-[acp] + H2O (R04544, EC 2.3.1.85, 4.2.1.-). Catalysed by fatty acid synthase, animal type: 100158855, 100158857, 100159146, 100160920, 100162692, 100163154, 100164777, FASN3, 100166618, 100167255, 100570193, 103308252, 115033631; 3-hydroxyacyl-thioester dehydratase, animal type: 115034289.
(28) trans-Hexadec-2-enoyl-[acp] <=> Hexadecanoyl-[acp]. Hexadecanoyl-[acp] + NADP+ <=> trans-Hexadec-2-enoyl-[acp] + NADPH + H+ (R04970, EC 2.3.1.85, 1.3.1.-). Catalysed by fatty acid synthase, animal type: 100158855, 100158857, 100159146, 100160920, 100162692, 100163154, 100164777, FASN3, 100166618, 100167255, 100570193, 103308252, 115033631; mitochondrial enoyl-[acyl-carrier protein] reductase / trans-2-enoyl-CoA reductase: 100159788.

[Reaction sequence 2]
(1) Acetyl-CoA <=> Malonyl-CoA. ATP + Acetyl-CoA + HCO3- <=> ADP + Orthophosphate + Malonyl-CoA (R00742, EC 6.4.1.2). Catalysed by acetyl-CoA carboxylase / biotin carboxylase 1: ACC (100164739).
(2) Malonyl-CoA => Malonyl-[acyl-carrier protein]. Malonyl-CoA + Acyl-carrier protein <=> CoA + Malonyl-[acyl-carrier protein] (R01626, EC 2.3.1.39, 2.3.1.85). Catalysed by [acyl-carrier-protein] S-malonyltransferase: 100159339, 100573882; fatty acid synthase, animal type: 100158855, 100158857, 100159146, 100160920, 100162692, 100163154, 100164777, FASN3, 100166618, 100167255, 100570193, 103308252, 115033631.
(3) From the substrate of step 1: Acetyl-CoA => Acetyl-[acyl-carrier protein]. Acetyl-CoA + Acyl-carrier protein <=> CoA + Acetyl-[acyl-carrier protein] (R01624, EC 2.3.1.85). Catalysed by fatty acid synthase, animal type: 100158855, 100158857, 100159146, 100160920, 100162692, 100163154, 100164777, FASN3, 100166618, 100167255, 100570193, 103308252, 115033631.
(4) Acetyl-[acyl-carrier protein] + Malonyl-[acyl-carrier protein] => Acetoacetyl-[acp]. Reaction R04355 (100158855, 100158857, 100159146, 100160920, 100162692, 100163154, 100164777, FASN3, 100166618, 100167255, 100570193, 103308252, 115033631, 100569234), as in step 1 of reaction sequence 1.

[Further reactions]
* Hexadecanoic acid => Palmitoyl-CoA. ATP + Hexadecanoic acid + CoA <=> AMP + Palmitoyl-CoA + Diphosphate (R01280, EC 6.2.1.3). Catalysed by long-chain-fatty-acid---CoA ligase: 100159821, Acsl (100160080); long-chain-fatty-acid---CoA ligase: bgm (100164756).
* Acyl-[acyl-carrier protein] + Malonyl-[acyl-carrier protein] => 3-Oxoacyl-[acyl-carrier protein]. Acyl-[acyl-carrier protein] + Malonyl-[acyl-carrier protein] <=> 3-Oxoacyl-[acyl-carrier protein] + CO2 + Acyl-carrier protein (R02768, EC 2.3.1.179). Catalysed by 3-oxoacyl-[acyl-carrier-protein] synthase II: 100569234.
* (3R)-3-Hydroxyacyl-[acyl-carrier protein] <=> trans-2,3-Dehydroacyl-[acyl-carrier protein]. (3R)-3-Hydroxyacyl-[acyl-carrier protein] <=> trans-2,3-Dehydroacyl-[acyl-carrier protein] + H2O (R10208, EC 4.2.1.-). Catalysed by 3-hydroxyacyl-thioester dehydratase, animal type: 115034289.
* trans-2,3-Dehydroacyl-[acyl-carrier protein] <=> Acyl-[acyl-carrier protein]. Acyl-[acyl-carrier protein] + NADP+ <=> trans-2,3-Dehydroacyl-[acyl-carrier protein] + NADPH + H+ (R01404, EC 1.3.1.-). Catalysed by fatty acid synthase, animal type: 100158855, 100158857, 100159146, 100160920, 100162692, 100163154, 100164777, FASN3, 100166618, 100167255, 100570193, 103308252, 115033631; mitochondrial enoyl-[acyl-carrier protein] reductase / trans-2-enoyl-CoA reductase: 100159788.
* Hexadecanoyl-[acp] + Malonyl-[acyl-carrier protein] => 3-Oxostearoyl-[acp]. Hexadecanoyl-[acp] + Malonyl-[acyl-carrier protein] <=> 3-Oxostearoyl-[acp] + Acyl-carrier protein + CO2 (R07762, EC 2.3.1.179). Catalysed by 3-oxoacyl-[acyl-carrier-protein] synthase II: 100569234.
* Tetradecanoyl-[acp] => Tetradecanoic acid. Tetradecanoyl-[acp] + H2O <=> Acyl-carrier protein + Tetradecanoic acid (R08159, EC 3.1.2.14). Catalysed by fatty acid synthase, animal type: 100158855, 100158857, 100159146, 100160920, 100162692, 100163154, 100164777, FASN3, 100166618, 100167255, 100570193, 103308252, 115033631.
* Hexadecanoyl-[acp] => Hexadecanoic acid. Hexadecanoyl-[acp] + H2O <=> Acyl-carrier protein + Hexadecanoic acid (R01706, EC 2.3.1.85). Catalysed by fatty acid synthase, animal type: 100158855, 100158857, 100159146, 100160920, 100162692, 100163154, 100164777, FASN3, 100166618, 100167255, 100570193, 103308252, 115033631.
* Malonyl-CoA + Acetyl-CoA => Long-chain fatty acid. Acetyl-CoA + n Malonyl-CoA + 2n NADPH + 2n H+ <=> Long-chain fatty acid + n CO2 + 2n NADP+ + (n+1) CoA + n H2O (R05188, EC 2.3.1.85). Catalysed by fatty acid synthase, animal type: 100158855, 100158857, 100159146, 100160920, 100162692, 100163154, 100164777, FASN3, 100166618, 100167255, 100570193, 103308252, 115033631.
* Long-chain fatty acid => Long-chain acyl-CoA. ATP + Long-chain fatty acid + CoA <=> AMP + Diphosphate + Long-chain acyl-CoA (R00390, EC 6.2.1.3). Catalysed by long-chain-fatty-acid---CoA ligase: 100159821, Acsl; long-chain-fatty-acid---CoA ligase: bgm.
* Malonate => Malonyl-CoA. ATP + Malonate + CoA <=> AMP + Diphosphate + Malonyl-CoA (R12300, EC 6.2.1.76, 6.2.1.-). Catalysed by malonyl-CoA/methylmalonyl-CoA synthetase: Acsf3 (100168625).

[Other genes on the map]
* 100159145: Acyl carrier protein, mitochondrial-like [K03955]
* 100166849: uncharacterized protein LOC100166849 [K03955]
* 100166278: estradiol 17-beta-dehydrogenase 8-like [K13370; EC 1.1.1.62, 1.1.1.239]

Name of this pathway: Fatty acid biosynthesis - Acyrthosiphon pisum (pea aphid)
KEGG pathway api00061
Class: Metabolism > Lipid metabolism

[Modules complete in this genome]
* beta-Oxidation, acyl-CoA synthesis (M00086)
* Fatty acid biosynthesis, initiation (M00082)
* Fatty acid biosynthesis, elongation (M00083)
